# Cytoskeleton organisation > microtubular network > microtubule Tubulin heterodimer formation > gamma-Tubulin Ring Complex (gamma-TuRC) > gamma tubulin component TUG1

Organism: Spirodela polyrhiza
Source: MapMan bin assignment (MapMan store resource 545)

Genes assigned to this bin (1):
- spipo26g0012200

Identifier: 20.1.2.1.1
Parent bin: Cytoskeleton organisation > microtubular network > microtubule Tubulin heterodimer formation > gamma-Tubulin Ring Complex (gamma-TuRC)
